# RNA processing > ribonuclease activities > endoribonuclease (RNase Z)

Organism: Arabidopsis thaliana
Source: MapMan bin assignment (PLAZA 5.0)

Genes assigned to this bin (4):
- TRZ4 (tRNAse Z4)
- TRZ1 (tRNAse Z1)
- TRZ3 (tRNAse Z3)
- CPZ (Metallo-hydrolase/oxidoreductase superfamily protein)

Identifier: 16.6.1
Parent bin: RNA processing > ribonuclease activities
